Organism: Pelodictyon luteolum DSM 273. Proteins placed by automatic annotation (unreviewed entries).

Sub-pathway: CoA from (R)-pantothenate
Step 3 of 5: phosphopantothenoylcysteine decarboxylase (EC 4.1.1.36); phosphopantothenate--cysteine ligase (CTP) (EC 6.3.2.5). Genes: coaBC (Plut_1911, Q3B1M8)
  N-[(R)-4-phosphopantothenoyl]-L-cysteine + H(+) = (R)-4'-phosphopantetheine + CO2 [RHEA:16793]
  (R)-4'-phosphopantothenate + L-cysteine + CTP = N-[(R)-4-phosphopantothenoyl]-L-cysteine + CMP + diphosphate + H(+) [RHEA:19397]

Pathway: coenzyme A biosynthesis (cofactor biosynthesis) in Pelodictyon luteolum DSM 273.
